Carbohydrate metabolism > sucrose metabolism > biosynthesis > cytosolic triose-phosphate isomerase
Saccharum spontaneum, MapMan bin assignment (PLAZA 5.0)

Identifier: 3.1.2.1
Parent bin: Carbohydrate metabolism > sucrose metabolism > biosynthesis

Genes assigned to this bin (3):
- Sspon.03G0020430-1A
- Sspon.03G0020430-3C
- Sspon.03G0020430-4D
